Pyruvate metabolism in Arenimonas oryziterrae DSM 21050 YC6267
Subsystem of EMBL GEMs Arenimonas oryziterrae DSM 21050 YC6267, a genome-scale metabolic model of Arenimonas oryziterrae DSM 21050 YC6267. It holds 7 reactions and 10 genes.
The model file names no subsystems; reactions are grouped by the subsystem or pathway that their identifiers have in BiGG, VMH, KEGG or MetaCyc, so a group may be only a fragment of its pathway.

1. Acetate kinase (ACKr), EC 2.7.2.15
   Acetate + ATP <=> Acetyl phosphate + ADP  (cytosol)
   Genes: WP_022968934.1

2. Acetyl-CoA synthetase (ACS), EC 6.2.1.1
   Acetate + ATP + Coenzyme A => Acetyl-CoA + AMP + Diphosphate  (cytosol)
   Genes: WP_022969480.1 or WP_051130489.1

3. D-Lactaldehyde NAD+ oxidoreductase (glutathione-formylating) (LALDO)
   Reduced glutathione + D-Lactaldehyde + Nicotinamide adenine dinucleotide <=> H+ + (R)-S-Lactoylglutathione + Nicotinamide adenine dinucleotide - reduced  (cytosol)
   Genes: WP_022968583.1

4. Sodium transport out via ABC system (NAabcO), EC 3.6.3.15, 3.6.3.7
   ATP [cytosol] + H2O [cytosol] + Sodium [cytosol] => ADP [cytosol] + H+ [cytosol] + Phosphate [cytosol] + Sodium [extracellular space]
   Genes: WP_022969599.1 and WP_022969600.1

5. Pyruvate flavodoxin oxidoreductase (PFOR), EC 1.2.7.-, 1.2.7.1
   Coenzyme A + H+ + Pyruvate + Flavodoxin (oxidized) - obsolete => Acetyl-CoA + CO2 + Flavodoxin (reduced) - obsolete  (cytosol)
   Genes: (WP_022968356.1 and WP_022968823.1) or (WP_022968356.1 and WP_081644660.1)

6. Alcohol dehydrogenase  reverse rxn  acetaldehyde   ethanol (ALCD2ir), EC 1.1.1.71
   Acetaldehyde + H+ + Nicotinamide adenine dinucleotide - reduced => Ethanol + Nicotinamide adenine dinucleotide  (cytosol)
   Genes: WP_022968836.1

7. Alcohol dehydrogenase (ethanol) (ALCD2x), EC 1.1.1.71
   Ethanol + Nicotinamide adenine dinucleotide <=> Acetaldehyde + H+ + Nicotinamide adenine dinucleotide - reduced  (cytosol)
   Genes: WP_022968583.1 or WP_022968836.1